Linoleate metabolism in Oreochromis niloticus
Subsystem of 8128 (GEMsforTrophicLevels), a genome-scale metabolic model of Oreochromis niloticus. It holds 35 reactions and 65 genes.

1. HMR_2437
   linoleate + O2 → 9(S)-HPODE  (cytosol)

2. HMR_2438, EC 1.14.99.1
   9(S)-HPODE + H+ + NADPH ⇌ 9-hydroxyoctadecadienoate + H2O + NADP+  (cytosol)
   Genes: LOC100704809 or ptgs2b or ptgs1

3. HMR_2439, EC 1.13.11.45
   linoleate + O2 → 11-HpODE  (cytosol)
   Evidence: PMID 11686005

4. Linoleate 13S-Lipoxygenase (HMR_2440), EC 1.13.11.12, 1.13.11.33
   linoleate + O2 → 13(S)-HPODE  (cytosol)
   Genes: LOC100712588

5. HMR_2441, EC 1.11.1.9
   13(S)-HPODE + H+ + NADPH → 13(S)-HODE + H2O + NADP+  (cytosol)
   Genes: LOC100711165 or gpx4a or gpx2 or gpx8 or gpx3 or gpx7 or gpx1b or gpx1a or LOC100706151

6. HMR_2442
   13(S)-HPODE + H2O ⇌ 4-hydroperoxy-2-nonenal + nonanoic acid  (cytosol)
   Evidence: PMID 11408659, 11686005

7. HMR_2453
   4-hydroperoxy-2-nonenal ⇌ 4-oxo-2-nonenal + H2O  (cytosol)
   Evidence: PMID 11408659, 11686005

8. HMR_2451
   1-hydroperoxy-8-carboxyoctyl-3,4-epoxynon-(2E)-enyl-ether ⇌ 4-oxo-2-nonenal + azelaic acid + 3 H+  (cytosol)
   Evidence: PMID 11686005, 11408659

9. HMR_2452
   1-hydroperoxy-8-carboxyoctyl-3,4-epoxynon-(2E)-enyl-ether ⇌ 3,4-epoxynonanal + azelaic acid + H+  (cytosol)
   Evidence: PMID 11686005, 11408659

10. HMR_2454
   3,4-epoxynonanal ⇌ 4-hydroxy-2-nonenal  (cytosol)
   Evidence: PMID 11686005, 11408659

11. HMR_2443
   13(S)-HPODE + ferricytochrome C + H+ ⇌ 13-oxy-radical-octadecadienoate + ferrocytochrome C + H2O  (cytosol)

12. HMR_2444
   13-oxo-(9Z,11E)-tridecadienoate + pentyl radical ⇌ 13-oxy-radical-octadecadienoate  (cytosol)
   Evidence: PMID 11742529

13. HMR_2445
   12,13-epoxylinoleic acid-radical ⇌ 13-oxy-radical-octadecadienoate  (cytosol)
   Evidence: PMID 11742529

14. HMR_2447
   12,13-epoxy-9-alkoxy-(10E)-octadecenoate + ferricytochrome C + H2O ⇌ 12,13-epoxy-9-hydroperoxy-(10E)-octadecenoate + ferrocytochrome C + H+  (cytosol)

15. HMR_2446
   12,13-epoxy-9-hydroperoxy-(10E)-octadecenoate + monodehydroascorbate ⇌ 12,13-epoxylinoleic acid-radical + ascorbate + O2  (cytosol)
   Evidence: PMID 11742529

16. HMR_2455, EC 1.14.14.1
   H+ + linoleate + NADPH + O2 → 9(10)-EpOME + H2O + NADP+  (cytosol)
   Genes: cyp19a1a or ENSONIG00000001039 or LOC100703674 or LOC100711688 or LOC100711960 or LOC100712228 or ENSONIG00000003231 or LOC100700506 or cyp19a1b or ENSONIG00000016189 or cyp2u1 or ENSONIG00000034059 or cyp1b1 or LOC109196802 or LOC100702245 or LOC100700772 or LOC100712495 or cyp1a

17. HMR_2459, EC 3.3.2.9, 3.3.2.10
   9(10)-EpOME + H2O ⇌ 9,10-hydroxyoctadec-12(Z)-enoate  (cytosol)
   Genes: ephx2 or ENSONIG00000010022
   Evidence: PMID 10933884

18. HMR_2461, EC 2.4.1.17
   9,10-hydroxyoctadec-12(Z)-enoate + UDP-glucuronate ⇌ 9-hydroxy-10-O-D-glucuronoside-(12Z)-octadecenoate + H+ + UDP  (cytosol)
   Genes: LOC100534482 or ENSONIG00000004624 or ENSONIG00000010731 or ENSONIG00000010735 or ENSONIG00000015663 or ENSONIG00000020570 or LOC100707235 or LOC100699344 or ENSONIG00000021087 or LOC109196241 or ENSONIG00000027491 or ENSONIG00000027852 or LOC100708034 or ENSONIG00000029855 or ENSONIG00000030092 or LOC100708305 or ENSONIG00000033191 or LOC102077549 or LOC112841630 or ENSONIG00000034086 or LOC112841656 or LOC109204527 or ENSONIG00000037642 or ENSONIG00000037955 or ENSONIG00000038341 or ENSONIG00000038601 or ENSONIG00000040042 or LOC109204569 or LOC102077353 or ENSONIG00000040648 or ENSONIG00000042403 or LOC106098479
   Evidence: PMID 10933884

19. HMR_2463, EC 2.4.1.17
   10-hydroxy-octadec-(12Z)-enoate-9-beta-D-glucuronide + H+ + UDP ⇌ 9,10-hydroxyoctadec-12(Z)-enoate + UDP-glucuronate  (cytosol)
   Genes: LOC100534482 or ENSONIG00000004624 or ENSONIG00000010731 or ENSONIG00000010735 or ENSONIG00000015663 or ENSONIG00000020570 or LOC100707235 or LOC100699344 or ENSONIG00000021087 or LOC109196241 or ENSONIG00000027491 or ENSONIG00000027852 or LOC100708034 or ENSONIG00000029855 or ENSONIG00000030092 or LOC100708305 or ENSONIG00000033191 or LOC102077549 or LOC112841630 or ENSONIG00000034086 or LOC112841656 or LOC109204527 or ENSONIG00000037642 or ENSONIG00000037955 or ENSONIG00000038341 or ENSONIG00000038601 or ENSONIG00000040042 or LOC109204569 or LOC102077353 or ENSONIG00000040648 or ENSONIG00000042403 or LOC106098479
   Evidence: PMID 10933884

20. HMR_2467, EC 2.4.1.17
   12,13-hydroxyoctadec-9(z)-enoate + UDP-glucuronate ⇌ 12-hydroxy-13-O-D-glucuronoside-octadec-(9Z)-enoate + H+ + UDP  (cytosol)
   Genes: LOC100534482 or ENSONIG00000004624 or ENSONIG00000010731 or ENSONIG00000010735 or ENSONIG00000015663 or ENSONIG00000020570 or LOC100707235 or LOC100699344 or ENSONIG00000021087 or LOC109196241 or ENSONIG00000027491 or ENSONIG00000027852 or LOC100708034 or ENSONIG00000029855 or ENSONIG00000030092 or LOC100708305 or ENSONIG00000033191 or LOC102077549 or LOC112841630 or ENSONIG00000034086 or LOC112841656 or LOC109204527 or ENSONIG00000037642 or ENSONIG00000037955 or ENSONIG00000038341 or ENSONIG00000038601 or ENSONIG00000040042 or LOC109204569 or LOC102077353 or ENSONIG00000040648 or ENSONIG00000042403 or LOC106098479
   Evidence: PMID 10933884

21. HMR_2469, EC 2.4.1.17
   12,13-hydroxyoctadec-9(z)-enoate + UDP-glucuronate ⇌ 12-O-D-glucuronoside-13-hydroxyoctadec-(9Z)-enoate + H+ + UDP  (cytosol)
   Genes: LOC100534482 or ENSONIG00000004624 or ENSONIG00000010731 or ENSONIG00000010735 or ENSONIG00000015663 or ENSONIG00000020570 or LOC100707235 or LOC100699344 or ENSONIG00000021087 or LOC109196241 or ENSONIG00000027491 or ENSONIG00000027852 or LOC100708034 or ENSONIG00000029855 or ENSONIG00000030092 or LOC100708305 or ENSONIG00000033191 or LOC102077549 or LOC112841630 or ENSONIG00000034086 or LOC112841656 or LOC109204527 or ENSONIG00000037642 or ENSONIG00000037955 or ENSONIG00000038341 or ENSONIG00000038601 or ENSONIG00000040042 or LOC109204569 or LOC102077353 or ENSONIG00000040648 or ENSONIG00000042403 or LOC106098479
   Evidence: PMID 10933884

22. HMR_2456, EC 1.14.14.1
   H+ + linoleate + NADPH + O2 → 9(10)-EpOME + H2O + NADP+  (endoplasmic reticulum)
   Genes: cyp19a1a or ENSONIG00000001039 or LOC100703674 or LOC100711688 or LOC100711960 or LOC100712228 or ENSONIG00000003231 or LOC100700506 or cyp19a1b or ENSONIG00000016189 or cyp2u1 or ENSONIG00000034059 or cyp1b1 or LOC109196802 or LOC100702245 or LOC100700772 or LOC100712495 or cyp1a

23. HMR_2460, EC 3.3.2.9, 3.3.2.10
   9(10)-EpOME + H2O ⇌ 9,10-hydroxyoctadec-12(Z)-enoate  (endoplasmic reticulum)
   Genes: ephx2 or ENSONIG00000010022
   Evidence: PMID 10933884

24. HMR_2462, EC 2.4.1.17
   9,10-hydroxyoctadec-12(Z)-enoate + UDP-glucuronate → 9-hydroxy-10-O-D-glucuronoside-(12Z)-octadecenoate + H+ + UDP  (endoplasmic reticulum)
   Genes: LOC100534482 or ENSONIG00000004624 or ENSONIG00000010731 or ENSONIG00000010735 or ENSONIG00000015663 or ENSONIG00000020570 or LOC100707235 or LOC100699344 or ENSONIG00000021087 or LOC109196241 or ENSONIG00000027491 or ENSONIG00000027852 or LOC100708034 or ENSONIG00000029855 or ENSONIG00000030092 or LOC100708305 or ENSONIG00000033191 or LOC102077549 or LOC112841630 or ENSONIG00000034086 or LOC112841656 or LOC109204527 or ENSONIG00000037642 or ENSONIG00000037955 or ENSONIG00000038341 or ENSONIG00000038601 or ENSONIG00000040042 or LOC109204569 or LOC102077353 or ENSONIG00000040648 or ENSONIG00000042403 or LOC106098479
   Evidence: PMID 10933884

25. HMR_2464, EC 2.4.1.17
   9,10-hydroxyoctadec-12(Z)-enoate + UDP-glucuronate → 10-hydroxy-octadec-(12Z)-enoate-9-beta-D-glucuronide + H+ + UDP  (endoplasmic reticulum)
   Genes: LOC100534482 or ENSONIG00000004624 or ENSONIG00000010731 or ENSONIG00000010735 or ENSONIG00000015663 or ENSONIG00000020570 or LOC100707235 or LOC100699344 or ENSONIG00000021087 or LOC109196241 or ENSONIG00000027491 or ENSONIG00000027852 or LOC100708034 or ENSONIG00000029855 or ENSONIG00000030092 or LOC100708305 or ENSONIG00000033191 or LOC102077549 or LOC112841630 or ENSONIG00000034086 or LOC112841656 or LOC109204527 or ENSONIG00000037642 or ENSONIG00000037955 or ENSONIG00000038341 or ENSONIG00000038601 or ENSONIG00000040042 or LOC109204569 or LOC102077353 or ENSONIG00000040648 or ENSONIG00000042403 or LOC106098479
   Evidence: PMID 10933884

26. Unspecific Monooxygenase (HMR_2457), EC 1.14.14.1
   H+ + linoleate + NADPH + O2 → 12(13)-EpOME + H2O + NADP+  (cytosol)
   Genes: cyp19a1a or ENSONIG00000001039 or LOC100703674 or LOC100711688 or LOC100711960 or LOC100712228 or ENSONIG00000003231 or LOC100700506 or cyp19a1b or ENSONIG00000016189 or cyp2u1 or ENSONIG00000034059 or cyp1b1 or LOC109196802 or LOC100702245 or LOC100700772 or LOC100712495 or cyp1a

27. HMR_2465, EC 3.3.2.9, 3.3.2.10
   12(13)-EpOME + H2O ⇌ 12,13-hydroxyoctadec-9(z)-enoate  (cytosol)
   Genes: ephx2 or ENSONIG00000010022
   Evidence: PMID 10933884

28. HMR_2458, EC 1.14.14.1
   H+ + linoleate + NADPH + O2 → 12(13)-EpOME + H2O + NADP+  (endoplasmic reticulum)
   Genes: cyp19a1a or ENSONIG00000001039 or LOC100703674 or LOC100711688 or LOC100711960 or LOC100712228 or ENSONIG00000003231 or LOC100700506 or cyp19a1b or ENSONIG00000016189 or cyp2u1 or ENSONIG00000034059 or cyp1b1 or LOC109196802 or LOC100702245 or LOC100700772 or LOC100712495 or cyp1a

29. HMR_2466, EC 3.3.2.9, 3.3.2.10
   12(13)-EpOME + H2O ⇌ 12,13-hydroxyoctadec-9(z)-enoate  (endoplasmic reticulum)
   Genes: ephx2 or ENSONIG00000010022
   Evidence: PMID 10933884

30. HMR_2468, EC 2.4.1.17
   12,13-hydroxyoctadec-9(z)-enoate + UDP-glucuronate → 12-hydroxy-13-O-D-glucuronoside-octadec-(9Z)-enoate + H+ + UDP  (endoplasmic reticulum)
   Genes: LOC100534482 or ENSONIG00000004624 or ENSONIG00000010731 or ENSONIG00000010735 or ENSONIG00000015663 or ENSONIG00000020570 or LOC100707235 or LOC100699344 or ENSONIG00000021087 or LOC109196241 or ENSONIG00000027491 or ENSONIG00000027852 or LOC100708034 or ENSONIG00000029855 or ENSONIG00000030092 or LOC100708305 or ENSONIG00000033191 or LOC102077549 or LOC112841630 or ENSONIG00000034086 or LOC112841656 or LOC109204527 or ENSONIG00000037642 or ENSONIG00000037955 or ENSONIG00000038341 or ENSONIG00000038601 or ENSONIG00000040042 or LOC109204569 or LOC102077353 or ENSONIG00000040648 or ENSONIG00000042403 or LOC106098479
   Evidence: PMID 10933884

31. HMR_2470, EC 2.4.1.17
   12,13-hydroxyoctadec-9(z)-enoate + UDP-glucuronate → 12-O-D-glucuronoside-13-hydroxyoctadec-(9Z)-enoate + H+ + UDP  (endoplasmic reticulum)
   Genes: LOC100534482 or ENSONIG00000004624 or ENSONIG00000010731 or ENSONIG00000010735 or ENSONIG00000015663 or ENSONIG00000020570 or LOC100707235 or LOC100699344 or ENSONIG00000021087 or LOC109196241 or ENSONIG00000027491 or ENSONIG00000027852 or LOC100708034 or ENSONIG00000029855 or ENSONIG00000030092 or LOC100708305 or ENSONIG00000033191 or LOC102077549 or LOC112841630 or ENSONIG00000034086 or LOC112841656 or LOC109204527 or ENSONIG00000037642 or ENSONIG00000037955 or ENSONIG00000038341 or ENSONIG00000038601 or ENSONIG00000040042 or LOC109204569 or LOC102077353 or ENSONIG00000040648 or ENSONIG00000042403 or LOC106098479
   Evidence: PMID 10933884

32. HMR_2448
   12,13-epoxy-9-alkoxy-(10E)-octadecenoate + H+ ⇌ octanoate radical + trans-4,5-epoxy-(2E)-decenal  (cytosol)
   Evidence: PMID 11742529

33. HMR_2449
   12,13-epoxy-9-alkoxy-(10E)-octadecenoate + H2O → 9,10-12,13-diepoxy-octadecanoate + hydroxide  (cytosol)
   Evidence: PMID 11686005, 11408659

34. HMR_2450
   9,10-12,13-diepoxy-octadecanoate + O2 → 1-hydroperoxy-8-carboxyoctyl-3,4-epoxynon-(2E)-enyl-ether  (cytosol)
   Evidence: PMID 11686005, 11408659

35. RE3410C, EC 4.2.1.17
   9,10-12,13-diepoxy-octadecanoate → 12,13-epoxy-9-alkoxy-(10E)-octadecenoate + H+  (cytosol)
   Evidence: PMID 11408659, 11686005

Genes: LOC100704809, ptgs2b, ptgs1, LOC100712588, LOC100711165, gpx4a, gpx2, gpx8, gpx3, gpx7, gpx1b, gpx1a, LOC100706151, cyp19a1a, ENSONIG00000001039, LOC100703674, LOC100711688, LOC100711960, LOC100712228, ENSONIG00000003231, LOC100700506, cyp19a1b, ENSONIG00000016189, cyp2u1, ENSONIG00000034059, cyp1b1, LOC109196802, LOC100702245, LOC100700772, LOC100712495, cyp1a, ephx2, ENSONIG00000010022, LOC100534482, ENSONIG00000004624, ENSONIG00000010731, ENSONIG00000010735, ENSONIG00000015663, ENSONIG00000020570, LOC100707235, LOC100699344, ENSONIG00000021087, LOC109196241, ENSONIG00000027491, ENSONIG00000027852, LOC100708034, ENSONIG00000029855, ENSONIG00000030092, LOC100708305, ENSONIG00000033191, LOC102077549, LOC112841630, ENSONIG00000034086, LOC112841656, LOC109204527, ENSONIG00000037642, ENSONIG00000037955, ENSONIG00000038341, ENSONIG00000038601, ENSONIG00000040042, LOC109204569, LOC102077353, ENSONIG00000040648, ENSONIG00000042403, LOC106098479